Protein biosynthesis > ribosome biogenesis > small ribosomal subunit (SSU) > SSU proteome > component RPS27a
Oryza sativa Kitaake, MapMan bin assignment (PLAZA 5.0)

Identifier: 17.1.3.1.29
Parent bin: Protein biosynthesis > ribosome biogenesis > small ribosomal subunit (SSU) > SSU proteome

Genes assigned to this bin (2):
- OsKitaake01g153300
- OsKitaake05g045600
